Organism: Cenchrus purpureus
Source: MapMan bin assignment (PLAZA 5.0)

Genes assigned to this bin (6):
GWHGAORA000422, GWHGAORA000423, GWHGAORA043184, GWHGAORA043185, GWHGAORA043204, GWHGAORA043205

MapMan bin: Photosynthesis > calvin cycle > ribulose-1,5-bisphosphat carboxylase/oxygenase (RuBisCo) activity > RuBisCo regulation > ATP-dependent activase (RCA)
Identifier: 1.2.1.3.2
Parent bin: Photosynthesis > calvin cycle > ribulose-1,5-bisphosphat carboxylase/oxygenase (RuBisCo) activity > RuBisCo regulation
